Pathway: Carbon fixation in photosynthetic organisms - Roseobacter algicola (ex Choi et al. 2025) (nom. illeg.)
KEGG pathway ralg00710
Organism: Roseobacter algicola (ex Choi et al. 2025) (nom. illeg.) (Prokaryotes > Bacteria > Alphaproteobacteria > Roseobacter)
The steps and any description are KEGG's general ones. This genome's genes are matched to them by orthology.
Only part of this genome's gene assignments is listed here.
Class: Metabolism > Energy metabolism

Reactions
* D-Fructose 1,6-bisphosphate => D-Fructose 6-phosphate. D-Fructose 1,6-bisphosphate + H2O <=> D-Fructose 6-phosphate + Orthophosphate (R00762, EC 3.1.3.11). Catalysed by fructose-1,6-bisphosphatase II / sedoheptulose-1,7-bisphosphatase: glpX (AB4K19_004960).
* Sedoheptulose 1,7-bisphosphate => Sedoheptulose 7-phosphate. Sedoheptulose 1,7-bisphosphate + H2O <=> Sedoheptulose 7-phosphate + Orthophosphate (R01845, EC 3.1.3.11, 3.1.3.37). Catalysed by fructose-1,6-bisphosphatase II / sedoheptulose-1,7-bisphosphatase: glpX.
* D-Ribose 5-phosphate <=> D-Ribulose 5-phosphate (R01056, EC 5.3.1.6). Catalysed by ribose 5-phosphate isomerase A: rpiA (AB4K19_012545).
* Oxaloacetate => (S)-Malate. (S)-Malate + NAD+ <=> Oxaloacetate + NADH + H+ (R00342, EC 1.1.1.37). Catalysed by malate dehydrogenase: mdh (AB4K19_002110).
